A KEGG organism pathway
Organism: Sphingobium xenophagum (Prokaryotes > Bacteria > Alphaproteobacteria > Sphingobium)
Projected from a reference pathway through KEGG orthologs, so not all of it need apply to this organism.

## Interactions and regulation (reference wiring, genes placed by orthology)
Key: -> activation, -| inhibition, => induced expression, =| repressed expression, --- binding, -+- dissociation, ..> indirect effect, -/- lost interaction, ... state change.
CJD35_09130 [cheA] -> CJD35_09140 [cheY]; CJD35_09145 [cheB]/CJD35_18505 [cheB]/CJD35_20730 [cheB] (phosphorylation)
CJD35_09145 [cheB]/CJD35_18505 [cheB]/CJD35_20730 [cheB] -> CJD35_02900 [mcp] group (CJD35_02900 [mcp], CJD35_03500 [mcp], CJD35_07855 [mcp], CJD35_14005 [mcp]) (demethylation, inhibition)
CJD35_02900 [mcp] group -> the complex of CJD35_09135 [cheW] + CJD35_09130 [cheA]
CJD35_09140 [cheY] ..> the complex of fliN + CJD35_03105 [fliM] + fliG
the complex of fliN + CJD35_03105 [fliM] + fliG ..> the complex of motA/CJD35_03205 [motA] + CJD35_03270 [motB]
CJD35_09150 [cheR]/CJD35_18500 [cheR]/CJD35_20725 [cheR] -> CJD35_02900 [mcp] group (methylation, inhibition)
fliN -| CJD35_09140 [cheY] (dephosphorylation)

## Genes
CJD35_02900: chemotaxis protein [K03406]
CJD35_03500: chemotaxis protein [K03406]
CJD35_07855: hypothetical protein [K03406]
CJD35_14005: chemotaxis protein [K03406]
CJD35_09130: chemotaxis protein CheA [K03407; EC 2.7.13.3]
CJD35_09135: chemotaxis protein [K03408]
CJD35_09140: response regulator [K03413]
CJD35_09145: chemotaxis response regulator protein-glutamate methylesterase [K03412; EC 3.1.1.61, 3.5.1.44]
CJD35_18505: chemotaxis protein CheB [K03412; EC 3.1.1.61, 3.5.1.44]
CJD35_20730: chemotaxis protein CheB [K03412; EC 3.1.1.61, 3.5.1.44]
CJD35_09150: protein-glutamate O-methyltransferase [K00575; EC 2.1.1.80]
CJD35_18500: chemotaxis protein CheR [K00575; EC 2.1.1.80]
CJD35_20725: chemotaxis protein CheR [K00575; EC 2.1.1.80]
fliG (CJD35_03135): flagellar motor switch protein FliG [K02410]
CJD35_03105: flagellar motor switch protein FliM [K02416]
fliN (CJD35_03100): flagellar motor switch protein FliN [K02417]
CJD35_03205: flagellar motor protein [K02556]
motA (CJD35_03265): flagellar motor stator protein MotA [K02556]
CJD35_03270: flagellar motor protein MotB [K02557]

Name of this pathway: Bacterial chemotaxis - Sphingobium xenophagum
KEGG pathway shyd02030
Class: Cellular Processes > Cell motility

Chemotaxis is the process by which cells sense chemical gradients in their environment and then move towards more favorable conditions. In chemotaxis, events at the receptors control autophosphorylation of the CheA histidine kinase, and the phosphohistidine is the substrate for the response regulator CheY, which catalyzes the transfer of the phosphoryl group to a conserved aspartate. The resulting CheY-P can interact with the switch mechanism in the motor. This interaction causes a change in behavior, such as in direction or speed of rotation of flagella.
